Organism: Streptomyces corchorusii. Proteins placed by automatic annotation (unreviewed entries).

Member: molybdopterin molybdotransferase (EC 2.10.1.1). Genes: AQJ11_26920 (A0A101Q2P9), AQJ11_17110 (A0A117QGF5)
  adenylyl-molybdopterin + molybdate = Mo-molybdopterin + AMP + H(+) [RHEA:35047]
Member: GTP 3',8-cyclase (EC 4.1.99.22). Genes: moaA (AQJ11_20960, A0A117QFQ9)
  GTP + AH2 + S-adenosyl-L-methionine = (8S)-3',8-cyclo-7,8-dihydroguanosine 5'-triphosphate + 5'-deoxyadenosine + L-methionine + A + H(+) [RHEA:49576]
Member: cyclic pyranopterin monophosphate synthase (EC 4.6.1.17). Genes: moaC (AQJ11_26925, A0A101Q2P2)
  (8S)-3',8-cyclo-7,8-dihydroguanosine 5'-triphosphate = cyclic pyranopterin phosphate + diphosphate [RHEA:49580]
Other members. Genes: AQJ11_26930 (A0A101Q2S5)

Pathway: molybdopterin biosynthesis (cofactor biosynthesis) in Streptomyces corchorusii.
